Organism: Triticum aestivum. Proteins placed by automatic annotation (unreviewed entries).

Member: prostaglandin-E synthase (EC 5.3.99.3). Genes: TraesCS2D02G063100 (A0A1D5V258), LOC123187212 (A0A3B6ARX0), LOC123051253 (A0A3B6BYW7)
  prostaglandin H2 = prostaglandin E2 [RHEA:12893]
  prostaglandin H2 = (12S)-hydroxy-(5Z,8E,10E)-heptadecatrienoate + malonaldehyde [RHEA:48644]

Pathway: prostaglandin biosynthesis (lipid metabolism) in Triticum aestivum.
